# Peroxisome - Romboutsia ilealis
KEGG pathway ril04146
Organism: Romboutsia ilealis (Prokaryotes > Bacteria > Clostridia > Romboutsia)
Genes are placed on KEGG's reference pathway by orthology. The organism may not use every step.
Only part of this genome's gene assignments is listed here.
Class: Cellular Processes > Transport and catabolism

Peroxisomes are essential organelles that play a key role in redox signalling and lipid homeostasis. They contribute to many crucial metabolic processes such as fatty acid oxidation, biosynthesis of ether lipids and free radical detoxification. The biogenesis of peroxisomes starts with the early peroxins PEX3, PEX16 and PEX19 and proceeds via several steps. The import of membrane proteins into peroxisomes needs PEX19 for recognition, targeting and insertion via docking at PEX3. Matrix proteins in the cytosol are recognized by peroxisomal targeting signals (PTS) and transported to the docking complex at the peroxisomal membrane. Peroxisomes' deficiencies lead to severe and often fatal inherited peroxisomal disorders (PD). PDs are usually classified in two groups. The first group is disorders of peroxisome biogenesis which include Zellweger syndrome, and the second group is single peroxisomal enzyme deficiencies.

[Genes]
- CRIB_1699: superoxide dismutase, Fe-Mn family [K04564; EC 1.15.1.1]
- CRIB_254: superoxide dismutase, Cu-Zn family [K04565; EC 1.15.1.1]
